Urea degradation in Striga asiatica

Class: Nitrogen metabolism. Proteins placed by automatic annotation (unreviewed entries).

Sub-pathway: CO(2) and NH(3) from urea (urease route)
Step 1 of 1: urease (EC 3.5.1.5). Genes: STAS_34154 (A0A5A7RGX4)
  urea + 2 H2O + H(+) = hydrogencarbonate + 2 NH4(+) [RHEA:20557]
